# gene25685-v1.0-hybrid targets

Organism: Fragaria vesca
Source: PlantRegMap
Method: promoter scan with the factor's binding motif, no further support

Genes with the motif in their promoter (271):
gene01494-v1.0-hybrid, gene21386-v1.0-hybrid, gene15456-v1.0-hybrid, gene13764-v1.0-hybrid, gene06682-v1.0-hybrid, gene13261-v1.0-hybrid, gene35071-v1.0-hybrid, gene14185-v1.0-hybrid, gene02365-v1.0-hybrid, gene18747-v1.0-hybrid, gene31698-v1.0-hybrid, gene22432-v1.0-hybrid, gene13763-v1.0-hybrid, gene21719-v1.0-hybrid, gene04467-v1.0-hybrid, gene06570-v1.0-hybrid, gene11215-v1.0-hybrid, gene21583-v1.0-hybrid, gene34277-v1.0-hybrid, gene28687-v1.0-hybrid, gene02782-v1.0-hybrid, gene09138-v1.0-hybrid, gene17631-v1.0-hybrid, gene04360-v1.0-hybrid, gene25762-v1.0-hybrid,
gene03661-v1.0-hybrid, gene22807-v1.0-hybrid, gene10340-v1.0-hybrid, gene27111-v1.0-hybrid, gene34421-v1.0-hybrid, gene29135-v1.0-hybrid, gene19621-v1.0-hybrid, gene09586-v1.0-hybrid, gene21057-v1.0-hybrid, gene29931-v1.0-hybrid, gene14109-v1.0-hybrid, gene08498-v1.0-hybrid, gene31858-v1.0-hybrid, gene06297-v1.0-hybrid, gene12790-v1.0-hybrid, gene08612-v1.0-hybrid, gene14067-v1.0-hybrid, gene34164-v1.0-hybrid, gene17013-v1.0-hybrid, gene33932-v1.0-hybrid, gene18212-v1.0-hybrid, gene17047-v1.0-hybrid, gene21346-v1.0-hybrid, gene34264-v1.0-hybrid, gene08145-v1.0-hybrid,
gene25128-v1.0-hybrid, gene02224-v1.0-hybrid, gene04996-v1.0-hybrid, gene07528-v1.0-hybrid, gene27369-v1.0-hybrid, gene17271-v1.0-hybrid, gene10382-v1.0-hybrid, gene23591-v1.0-hybrid, gene27797-v1.0-hybrid, gene06440-v1.0-hybrid, gene05006-v1.0-hybrid, gene06857-v1.0-hybrid, gene16311-v1.0-hybrid, gene14962-v1.0-hybrid, gene05237-v1.0-hybrid, gene03015-v1.0-hybrid, gene27307-v1.0-hybrid, gene20693-v1.0-hybrid, gene20617-v1.0-hybrid, gene04245-v1.0-hybrid, gene32001-v1.0-hybrid, gene00516-v1.0-hybrid, gene07389-v1.0-hybrid, gene10539-v1.0-hybrid, gene02129-v1.0-hybrid,
gene26400-v1.0-hybrid, gene30839-v1.0-hybrid, gene23398-v1.0-hybrid, gene05088-v1.0-hybrid, gene28708-v1.0-hybrid, gene10660-v1.0-hybrid, gene17923-v1.0-hybrid, gene22342-v1.0-hybrid, gene32690-v1.0-hybrid, gene10771-v1.0-hybrid, gene17289-v1.0-hybrid, gene12046-v1.0-hybrid, gene17046-v1.0-hybrid, gene22332-v1.0-hybrid, gene17632-v1.0-hybrid, gene27284-v1.0-hybrid, gene30372-v1.0-hybrid, gene07529-v1.0-hybrid, gene29154-v1.0-hybrid, gene14042-v1.0-hybrid, gene02471-v1.0-hybrid, gene24425-v1.0-hybrid, gene13091-v1.0-hybrid, gene15682-v1.0-hybrid, gene13160-v1.0-hybrid,
gene29954-v1.0-hybrid, gene31891-v1.0-hybrid, gene04884-v1.0-hybrid, gene16922-v1.0-hybrid, gene30834-v1.0-hybrid, gene20398-v1.0-hybrid, gene28080-v1.0-hybrid, gene19442-v1.0-hybrid, gene22375-v1.0-hybrid, gene07713-v1.0-hybrid, gene15873-v1.0-hybrid, gene16271-v1.0-hybrid, gene03094-v1.0-hybrid, gene26826-v1.0-hybrid, gene18796-v1.0-hybrid, gene02301-v1.0-hybrid, gene14196-v1.0-hybrid, gene28530-v1.0-hybrid, gene03491-v1.0-hybrid, gene29094-v1.0-hybrid, gene27625-v1.0-hybrid, gene17773-v1.0-hybrid, gene25041-v1.0-hybrid, gene09756-v1.0-hybrid, gene21188-v1.0-hybrid,
gene16845-v1.0-hybrid, gene01410-v1.0-hybrid, gene14173-v1.0-hybrid, gene16825-v1.0-hybrid, gene00627-v1.0-hybrid, gene20536-v1.0-hybrid, gene20824-v1.0-hybrid, gene35047-v1.0-hybrid, gene05090-v1.0-hybrid, gene17012-v1.0-hybrid, gene08129-v1.0-hybrid, gene01672-v1.0-hybrid, gene10381-v1.0-hybrid, gene08369-v1.0-hybrid, gene10858-v1.0-hybrid, gene24918-v1.0-hybrid, gene25528-v1.0-hybrid, gene28084-v1.0-hybrid, gene16555-v1.0-hybrid, gene20567-v1.0-hybrid, gene28702-v1.0-hybrid, gene21555-v1.0-hybrid, gene19931-v1.0-hybrid, gene34814-v1.0-hybrid, gene26825-v1.0-hybrid,
gene23227-v1.0-hybrid, gene30408-v1.0-hybrid, gene07842-v1.0-hybrid, gene12018-v1.0-hybrid, gene14464-v1.0-hybrid, gene17382-v1.0-hybrid, gene17985-v1.0-hybrid, gene09240-v1.0-hybrid, gene34032-v1.0-hybrid, gene11993-v1.0-hybrid, gene17634-v1.0-hybrid, gene05941-v1.0-hybrid, gene18758-v1.0-hybrid, gene12026-v1.0-hybrid, gene28793-v1.0-hybrid, gene08985-v1.0-hybrid, gene12899-v1.0-hybrid, gene22044-v1.0-hybrid, gene31432-v1.0-hybrid, gene00214-v1.0-hybrid, gene11212-v1.0-hybrid, gene13260-v1.0-hybrid, gene35186-v1.0-hybrid, gene27637-v1.0-hybrid, gene01152-v1.0-hybrid,
gene04475-v1.0-hybrid, gene29193-v1.0-hybrid, gene01873-v1.0-hybrid, gene25196-v1.0-hybrid, gene28560-v1.0-hybrid, gene08907-v1.0-hybrid, gene06081-v1.0-hybrid, gene27372-v1.0-hybrid, gene01069-v1.0-hybrid, gene27808-v1.0-hybrid, gene00539-v1.0-hybrid, gene00799-v1.0-hybrid, gene10331-v1.0-hybrid, gene34291-v1.0-hybrid, gene22776-v1.0-hybrid, gene09796-v1.0-hybrid, gene28561-v1.0-hybrid, gene26881-v1.0-hybrid, gene13557-v1.0-hybrid, gene16344-v1.0-hybrid, gene27445-v1.0-hybrid, gene17637-v1.0-hybrid, gene29256-v1.0-hybrid, gene01201-v1.0-hybrid, gene06652-v1.0-hybrid,
gene23288-v1.0-hybrid, gene20038-v1.0-hybrid, gene23760-v1.0-hybrid, gene09184-v1.0-hybrid, gene34705-v1.0-hybrid, gene19142-v1.0-hybrid, gene33424-v1.0-hybrid, gene16134-v1.0-hybrid, gene05157-v1.0-hybrid, gene17241-v1.0-hybrid, gene09430-v1.0-hybrid, gene02539-v1.0-hybrid, gene05989-v1.0-hybrid, gene10678-v1.0-hybrid, gene05159-v1.0-hybrid, gene14457-v1.0-hybrid, gene16961-v1.0-hybrid, gene12124-v1.0-hybrid, gene15365-v1.0-hybrid, gene21217-v1.0-hybrid, gene19154-v1.0-hybrid, gene01505-v1.0-hybrid, gene18252-v1.0-hybrid, gene19788-v1.0-hybrid, gene31965-v1.0-hybrid,
gene06165-v1.0-hybrid, gene29155-v1.0-hybrid, gene13110-v1.0-hybrid, gene23759-v1.0-hybrid, gene05640-v1.0-hybrid, gene30299-v1.0-hybrid, gene33837-v1.0-hybrid, gene14758-v1.0-hybrid, gene28816-v1.0-hybrid, gene05921-v1.0-hybrid, gene10941-v1.0-hybrid, gene06486-v1.0-hybrid, gene21347-v1.0-hybrid, gene05023-v1.0-hybrid, gene28707-v1.0-hybrid, gene29192-v1.0-hybrid, gene24072-v1.0-hybrid, gene21802-v1.0-hybrid, gene22759-v1.0-hybrid, gene06313-v1.0-hybrid, gene02205-v1.0-hybrid, gene19563-v1.0-hybrid, gene33838-v1.0-hybrid, gene30521-v1.0-hybrid, gene13378-v1.0-hybrid,
gene18559-v1.0-hybrid, gene15486-v1.0-hybrid, gene04464-v1.0-hybrid, gene28745-v1.0-hybrid, gene16681-v1.0-hybrid, gene05971-v1.0-hybrid, gene12559-v1.0-hybrid, gene21593-v1.0-hybrid, gene08611-v1.0-hybrid, gene04484-v1.0-hybrid, gene15422-v1.0-hybrid, gene15219-v1.0-hybrid, gene09800-v1.0-hybrid, gene02371-v1.0-hybrid, gene01630-v1.0-hybrid, gene34631-v1.0-hybrid, gene11145-v1.0-hybrid, gene23213-v1.0-hybrid, gene23814-v1.0-hybrid, gene20409-v1.0-hybrid, gene08125-v1.0-hybrid
